NAD de novo biosynthesis I (from aspartate)

Organism: Zea mays Ky21
Source: MaizeGDB_E2P2_Ky21 E2P2 pathway table (computationally predicted pathway/genome database)

Identifier: PYRIDNUCSYN-PWY
Synonyms: nicotinamide adenine dinucleotide biosynthesis
Pathway class: NAD Biosynthesis
Evidence in the reference record: experimental

Summary (from the reference record of this pathway):
General background Nicotinamide adenine dinucleotide (NAD) and its phosphorylated derivative, nicotinamide adenine dinucleotide phosphate (NADP) are two of the most important coenzymes in redox reactions in the cell. Generally, NAD is involved in catabolic reactions, while NADP is involved in anabolic reactions. Because of the positive charge on the nitrogen atom in the nicotinamide ring, the oxidized forms of these compounds are often depicted as NAD+ and NADP+, respectively. Most oxidation reactions in cells are accomplished by the removal of hydrogen atoms. In reactions where NAD or NADP participate, two hydrogen atoms are typically removed from the substrate. During the reduction of NAD+ (or NADP+) the molecule acquires two electrons and one proton, while the second proton is released into the medium. Thus a typical reaction involving NAD is in the form: NAD+ + 2H -> NADH + H+ Additional roles for NAD in the cell have been suggested, including involvement in transcriptional regulation, longevity, and age-associated diseases. In yeast, it has been shown that NAD affects longevity and transcriptional silencing through the regulation of the Sir2p family of NAD-dependent deacetylases [PMID 12648681, 14724176]. NAD is synthesized via two major pathway families in both prokaryotic and eukaryotic systems; the de novo pathway, and the salvage pathway. About this pathway As a general rule, most prokaryotes utilize the aspartate de novo pathway, in which the nicotinate moiety of NAD is synthesized from aspartate [PMID 11153263], while in eukaryotes, the de novo pathway starts with tryptophan [PMID 12062417] (NAD de novo biosynthesis II (from tryptophan)). The first attempt to elucidate a procaryotic pathway to NAD was reported by Ortega and Brown in 1960 [PMID 13731310]. They implicated (incorrectly) glycerol and a dicarboxylic acid as precursors in the synthesis of the pyridine ring of NAD in E. coli. Subsequent work by Chandler et al. [PMID 4321550] established that L-aspartate is the dicarboxylic acid precursor. Suzuki et al., in 1973, established that the three carbon precursor is dihydroxyacetone phosphate (DHAP) and not glycerol [PMID 4351074]. In addition, Andreoli et al demonstrated that quinolinate was a key intermediate in this pathway [PMID 14013029]. Eventually it became clear that quinolinate is indeed a precursor, not only in this pathway, but in all known NAD biosynthetic pathways. In plants: In plants current evidence strongly supports the NAD biosynthetic route from L-aspartate. However, the finding of gene homologs encoding enzymes of the early steps in the kynurenine pathway (NAD de novo biosynthesis II (from tryptophan) in the genome sequence of rice (Oryza sativa) does not rule out this pathway in monocotyledones and remains to be further investigated [PMID 16698895] [PMID 14977569]. The genome of the dicotyledonous plant Arabidopsis thaliana contains homologs to all genes that encode enzymatic steps in the corresponding bacterial pathway (this pathway). Many of those homologous sequences are found in cDNA databases [PMID 14593172] which indicates their transcription and functional role as protein encoding genes. The first reaction is the conversion of L-aspartate to iminoaspartate catalyzed by the L-aspartate oxidase (AO). This enzyme has been partially purified from cotton [PMID 6338879]. The cDNA has also been isolated from Arabidopsis thaliana and its molecular function confirmed through functional complementation of L-aspartate oxidase deficient E. coli mutants (nadB-) [PMID 16698895]. It should be pointed out that the catalyzed reaction differs from the enzyme of the same name, assigned to EC 1.4.3.16, which deaminates L-aspartate forming oxaloacetate and NH3. Comparable to the L-aspartate oxidase of Arabidopsis thaliana the quinolinate synthase (QS) of this plant has been identified using a genomic approach. It could be demonstrated that the recombinant protein complemented quinolinate synthase deficient E. coli mutants (nadA-) as well as the embryo-lethal phenotype of the homozygous allele in Arabidopsis [PMID 16698895]. The third reaction in the early steps of NAD biosynthesis from L-aspartate is catalyzed by quinolinate phosphoribosyltransferase (QPRtase) which has been isolated and characterized from different plants [PMID 4422841] [PMID 11198422] [PMID 16698895]. The enzyme catalyzes the formation of nicotinate mononucleotide (NaMN) the first intermediate that is also a component of the NAD recycling cycle [PMID 16714307]. The activity of the last two enzymes of the pathway, nicotinic-acid mononucleotide adenylyltransferase (NaMN-AT) and NAD synthase (NAD-S) has been determined in tobacco. For Arabidopsis thaliana those enzymes have been shown to exist as homologs in the genome, each of them encoded by a single gene [PMID 16698895] [PMID 14977569] but their biochemical function remains to be confirmed.

Reactions in order:
1. L-aspartate + dioxygen => H+ + 2-iminosuccinate + hydrogen peroxide (EC 1.4.3.16; L-ASPARTATE-OXID-RXN)
   enzyme: L-aspartate oxidase, encoded by Zm00031ab240840
2. 2-iminosuccinate + glycerone phosphate => quinolinate + 2 H2O + phosphate (EC 2.5.1.72; QUINOLINATE-SYNTHA-RXN)
   enzyme: quinolinate synthase, encoded by Zm00031ab134660
3. 5-phospho-α-D-ribose 1-diphosphate + quinolinate + 2 H+ => β-nicotinate D-ribonucleotide + diphosphate + CO2 (EC 2.4.2.19; QUINOPRIBOTRANS-RXN)
   enzyme: nicotinate-nucleotide diphosphorylase (carboxylating), encoded by Zm00031ab108500, Zm00031ab333980
4. β-nicotinate D-ribonucleotide + ATP + H+ => nicotinate adenine dinucleotide + diphosphate (EC 2.7.7.18; NICONUCADENYLYLTRAN-RXN)
   enzyme: nicotinate-nucleotide adenylyltransferase, encoded by Zm00031ab199030
5. ammonium + ATP + nicotinate adenine dinucleotide => H+ + AMP + diphosphate + NAD+ (EC 6.3.1.5; NAD-SYNTH-NH3-RXN)
   no enzyme is linked to this step in the database
6. ATP + nicotinate adenine dinucleotide + L-glutamine + H2O => H+ + L-glutamate + AMP + diphosphate + NAD+ (EC 6.3.5.1; NAD-SYNTH-GLN-RXN)
   enzyme: NAD(+) synthase (glutamine-hydrolyzing), encoded by Zm00031ab098750
   follows step 4

Genes (6): Zm00031ab240840, Zm00031ab134660, Zm00031ab108500, Zm00031ab333980, Zm00031ab199030, Zm00031ab098750
